# Viral life cycle - HIV-1 - Urbifossiella limnaea
KEGG pathway uli03250
Organism: Urbifossiella limnaea (Prokaryotes > Bacteria > Planctomycetota > Urbifossiella)
Projected from a reference pathway through KEGG orthologs, so not all of it need apply to this organism.
Only part of this genome's gene assignments is listed here.
Class: Genetic Information Processing > Information processing in viruses

Genes
* ppiB_2 (ETAA1_40670): peptidyl-prolyl cis-trans isomerase A (cyclophilin A) [K03767; EC 5.2.1.8]
